# Osteoclast differentiation - Meriones unguiculatus (Mongolian gerbil)
KEGG pathway mun04380
Organism: Meriones unguiculatus (Mongolian gerbil) (Eukaryotes > Animals > Mammals > Rodents)
Projected from a reference pathway through KEGG orthologs, so not all of it need apply to this organism.
Class: Organismal Systems > Development and regeneration

Interactions and regulation (reference wiring, genes placed by orthology)
- Key: -> activation, -| inhibition, => induced expression, =| repressed expression, --- binding, -+- dissociation, ..> indirect effect, -/- lost interaction, ... state change.
- Csf1 -> Csf1r
- Csf1r -> Grb2; Pik3r2 group (Pik3r2, Pik3r1, Pik3r3, Pik3cb, Pik3ca, Pik3cd) (indirect effect)
- Grb2 -> Mapk3/Mapk1 (indirect effect)
- Pik3r2 group -> Akt2/Akt1/Akt3 (indirect effect)
- Ifng -> Ifngr1/Ifngr2
- Ifngr1/Ifngr2 -> Stat1 (indirect effect)
- Stat1 -| Traf6/Traf2 (indirect effect)
- Traf6/Traf2 -> the complex of Map3k7 + Tab1/Tab2
- Traf6/Traf2 --- Lck/Fyn; Gab2
- Traf6/Traf2 -> Rac1; Map3k14 (indirect effect)
- Lck/Fyn -> Pik3r2 group (indirect effect)
- Map3k14 -> Chuk/110544653 [IKBKA] (phosphorylation)
- Chuk/110544653 [IKBKA] -> Relb/Nfkb2 (phosphorylation)
- Relb/Nfkb2 => Nfatc1; Ifnb1
- Gab2 --- Plcg2
- Rac1 -> Nox1 group (Nox1, Ncf2, Ncf1, Ncf4, 110545249 [CYBA])
- Il1a/Il1b -> Il1r1
- Il1r1 -> Traf6/Traf2 (indirect effect)
- Cyld -| Traf6/Traf2
- Cyld --- Sqstm1
- Sqstm1 --- Traf6/Traf2
- Tnf -> Tnfrsf1a
- Tnfrsf1a -> Traf6/Traf2
- Tgfb1/Tgfb2 -> Tgfbr1/Tgfbr2
- Tnfrsf11b -| Tnfsf11
- Tnfsf11 -> Tnfrsf11a
- Tnfrsf11a -> Traf6/Traf2
- Tnfrsf11a -> Btk/Tec (indirect effect)
- Tnfrsf11a -> Fcgr2a/Fcgr2b/110554430 [FCGR3]; Tyrobp (phosphorylation, indirect effect)
- Btk/Tec -> Plcg2 (phosphorylation)
- Btk/Tec --- Blnk/Lcp2
- Blnk/Lcp2 --- Plcg2
- Fhl2 -| Traf6/Traf2
- Map3k7 -> Map2k1; Map2k6; Map2k7 (phosphorylation, indirect effect)
- Map3k7 -> Ikbkb (phosphorylation)
- Ikbkb phosphorylates Nfkbia
- Nfkbia -+- Nfkb1/Rela
- Nfkb1/Rela => Nfatc1; Ifnb1
- Map2k6 -> Mapk14 group (Mapk14, Mapk13, Mapk12, Mapk11) (phosphorylation)
- Mapk14 group -> Fos group (Fos, Fosl1, Fosl2, Fosb, Jun, Jund, Junb) (phosphorylation)
- Fos group => Nfatc1; Ifnb1; Ctsk; Acp5; Calcr; Itgb3
- Map2k7 -> Mapk8/Mapk9/Mapk10 (phosphorylation)
- Mapk8/Mapk9/Mapk10 -> Fos group (phosphorylation)
- the complex of Oscar group (Oscar, 110539575 [LILR], 110542256 [LILR], 110544129 [LILR], 110544828 [LILR], 110556009 [LILR]) + Fcgr2a/Fcgr2b/110554430 [FCGR3] --- Syk
- Syk -> Blnk/Lcp2 (phosphorylation)
- the complex of Trem2 group (Trem2, Sirpa, 110541158 [SIRPA_B1_G], 110553187 [SIRPA_B1_G], 110558026 [SIRPA_B1_G], 110558027 [SIRPA_B1_G]) + Tyrobp --- Syk
- Hydrogen peroxide -> Mapk14 group; Mapk8/Mapk9/Mapk10 (indirect effect)
- Ppp3cc group (Ppp3cc, Ppp3cb, Ppp3ca, Ppp3r1, Ppp3r2) -> Nfatc1 (dephosphorylation)
- Nfatc1 => Ctsk; Acp5; Calcr; Itgb3
- Ifnb1 -> Ifnar1/Ifnar2
- Ifnar1/Ifnar2 --- Jak1/Tyk2
- Jak1/Tyk2 -> Stat1/Stat2 (phosphorylation)
- Stat1/Stat2 --- Irf9
- Irf9 -| Fos (indirect effect)
- Socs1/Socs3 --- Jak1/Tyk2
- Camk4 -> Creb1 (phosphorylation)
- Creb1 => Ctsk; Acp5; Calcr; Itgb3; Fos
- Pparg => Fos

Genes
- Pik3cb (110548394): phosphatidylinositol 4,5-bisphosphate 3-kinase catalytic subunit beta isoform isoform X1 [K00922; EC 2.7.1.153]
- Pik3ca (110556252): phosphatidylinositol 4,5-bisphosphate 3-kinase catalytic subunit alpha isoform [K00922; EC 2.7.1.153]
- Pik3cd (110565112): phosphatidylinositol 4,5-bisphosphate 3-kinase catalytic subunit delta isoform isoform X1 [K00922; EC 2.7.1.153]
- Ctsk (110541001): cathepsin K [K01371; EC 3.4.22.38]
- Nfkb1 (110558602): nuclear factor NF-kappa-B p105 subunit isoform X2 [K02580]
- Pik3r2 (110549145): phosphatidylinositol 3-kinase regulatory subunit beta [K02649]
- Pik3r1 (110553683): phosphatidylinositol 3-kinase regulatory subunit alpha isoform X1 [K02649]
- Pik3r3 (110563512): phosphatidylinositol 3-kinase regulatory subunit gamma isoform X1 [K02649]
- Tnf (110560136): LOW QUALITY PROTEIN: tumor necrosis factor [K03156]
- Tnfrsf1a (110548604): tumor necrosis factor receptor superfamily member 1A [K03158]
- Traf2 (110557003): TNF receptor-associated factor 2 isoform X1 [K03173; EC 2.3.2.27]
- Traf6 (110557497): TNF receptor-associated factor 6 [K03175; EC 2.3.2.27]
- Ppp3cc (110551668): serine/threonine-protein phosphatase 2B catalytic subunit gamma isoform isoform X2 [K04348; EC 3.1.3.16]
- Ppp3cb (110551992): serine/threonine-protein phosphatase 2B catalytic subunit beta isoform isoform X4 [K04348; EC 3.1.3.16]
- Ppp3ca (110555973): protein phosphatase 3 catalytic subunit alpha isoform X1 [K04348; EC 3.1.3.16]
- Grb2 (110547825): growth factor receptor-bound protein 2 [K04364]
- Map2k1 (110559000): dual specificity mitogen-activated protein kinase kinase 1 [K04368; EC 2.7.12.2]
- Mapk3 (110547978): mitogen-activated protein kinase 3 [K04371; EC 2.7.11.24]
- Mapk1 (110553796): mitogen-activated protein kinase 1 isoform X2 [K04371; EC 2.7.11.24]
- Fos (110546962): protein c-Fos [K04379]
- Il1a (110551396): interleukin-1 alpha [K04383]
- Il1r1 (110559960): interleukin-1 receptor type 1 isoform X1 [K04386]
- Tgfbr2 (110547249): TGF-beta receptor type-2 isoform X1 [K04388; EC 2.7.11.30]
- Rac1 (110557417): ras-related C3 botulinum toxin substrate 1 isoform X1 [K04392]
- Tab1 (110557813): TGF-beta-activated kinase 1 and MAP3K7-binding protein 1 [K04403]
- Tab2 (110540621): TGF-beta-activated kinase 1 and MAP3K7-binding protein 2 isoform X1 [K04404]
- Map3k7 (110565808): mitogen-activated protein kinase kinase kinase 7 isoform X1 [K04427; EC 2.7.11.25]
- Map2k7 (132650544): LOW QUALITY PROTEIN: dual specificity mitogen-activated protein kinase kinase 7 [K04431; EC 2.7.12.2]
- Map2k6 (110563015): dual specificity mitogen-activated protein kinase kinase 6 isoform X1 [K04433; EC 2.7.12.2]
- Mapk8 (110552285): mitogen-activated protein kinase 8 isoform X1 [K04440; EC 2.7.11.24]
- Mapk9 (110557386): mitogen-activated protein kinase 9 isoform X1 [K04440; EC 2.7.11.24]
- Mapk10 (110562875): mitogen-activated protein kinase 10 isoform X1 [K04440; EC 2.7.11.24]
- Mapk14 (110546562): mitogen-activated protein kinase 14 isoform X1 [K04441; EC 2.7.11.24]
- Mapk13 (110546585): mitogen-activated protein kinase 13 [K04441; EC 2.7.11.24]
- Mapk12 (110549673): mitogen-activated protein kinase 12 [K04441; EC 2.7.11.24]
- Mapk11 (110549680): mitogen-activated protein kinase 11 isoform X1 [K04441; EC 2.7.11.24]
- Nfatc1 (110550273): nuclear factor of activated T-cells, cytoplasmic 1 isoform X1 [K04446]
- Jun (110559727): transcription factor Jun [K04448]
- Jund (110549151): transcription factor JunD [K04449]
- Akt2 (110556719): RAC-beta serine/threonine-protein kinase isoform X1 [K04456; EC 2.7.11.1]
- Akt1 (110558966): RAC-alpha serine/threonine-protein kinase [K04456; EC 2.7.11.1]
- Akt3 (110564898): RAC-gamma serine/threonine-protein kinase isoform X1 [K04456; EC 2.7.11.1]
- Map3k14 (110545661): mitogen-activated protein kinase kinase kinase 14 [K04466; EC 2.7.11.25]
- 110544653: LOW QUALITY PROTEIN: inhibitor of nuclear factor kappa-B kinase subunit alpha-like [K04467; EC 2.7.11.10]
- Chuk (110552966): inhibitor of nuclear factor kappa-B kinase subunit alpha isoform X1 [K04467; EC 2.7.11.10]
- Nfkb2 (110556458): nuclear factor NF-kappa-B p100 subunit isoform X1 [K04469]
- Fosl1 (110549373): fos-related antigen 1 [K04502]
- Il1b (110551400): interleukin-1 beta [K04519]
- Calcr (110563225): calcitonin receptor [K04576]
- Tgfbr1 (110551136): TGF-beta receptor type-1 isoform X1 [K04674; EC 2.7.11.30]
- Ifng (110561827): interferon gamma [K04687]
- Irf9 (110556519): interferon regulatory factor 9 isoform X1 [K04693]
- Socs1 (110555271): suppressor of cytokine signaling 1 [K04694]
- Socs3 (110550317): suppressor of cytokine signaling 3 [K04696]
- Nfkbia (110562401): NF-kappa-B inhibitor alpha [K04734]
- Rela (110549347): transcription factor p65 isoform X1 [K04735]
- Itpr1 (110552142): inositol 1,4,5-trisphosphate receptor type 1 [K04958]
- Itpr2 (110558908): inositol 1,4,5-trisphosphate receptor type 2 isoform X1 [K04959]
- Itpr3 (110543748): inositol 1,4,5-trisphosphate receptor type 3 [K04960]
- Csf1r (110546688): macrophage colony-stimulating factor 1 receptor [K05090; EC 2.7.10.1]
- Ifnar1 (110541917): interferon alpha/beta receptor 1 isoform X1 [K05130]
- Ifnar2 (110541888): interferon alpha/beta receptor 2 [K05131]
- Ifngr1 (110557641): interferon gamma receptor 1 [K05132]
- Ifngr2 (110541673): interferon gamma receptor 2 [K05133]
- Tnfrsf11a (110539357): tumor necrosis factor receptor superfamily member 11A isoform X1 [K05147]
- Tnfrsf11b (110564461): tumor necrosis factor receptor superfamily member 11B [K05148]
- Ifnb1 (110541303): interferon beta [K05415]
- Csf1 (110545505): macrophage colony-stimulating factor 1 isoform X1 [K05453]
- Tnfsf11 (110562414): tumor necrosis factor ligand superfamily member 11 [K05473]
- Fyn (110561016): tyrosine-protein kinase Fyn isoform X3 [K05703; EC 2.7.10.2]
- Atp2a2 (110545322): sarcoplasmic/endoplasmic reticulum calcium ATPase 2 [K05853; EC 7.2.2.10]
- Atp2a1 (110547949): sarcoplasmic/endoplasmic reticulum calcium ATPase 1 isoform X1 [K05853; EC 7.2.2.10]
- Atp2a3 (110559262): sarcoplasmic/endoplasmic reticulum calcium ATPase 3 [K05853; EC 7.2.2.10]
- Syk (110552352): tyrosine-protein kinase SYK isoform X1 [K05855; EC 2.7.10.2]
- Lck (110548547): tyrosine-protein kinase Lck [K05856; EC 2.7.10.2]
- Plcg2 (110550263): 1-phosphatidylinositol 4,5-bisphosphate phosphodiesterase gamma-2 [K05859; EC 3.1.4.11]
- Camk4 (110564828): calcium/calmodulin-dependent protein kinase type IV [K05869; EC 2.7.11.17]
- Creb1 (110551437): cyclic AMP-responsive element-binding protein 1 isoform X1 [K05870]
- Ppp3r1 (110558957): calcineurin subunit B type 1 [K06268]
- Ppp3r2 (110561325): calcineurin subunit B type 2 [K06268]
- 110554430: low affinity immunoglobulin gamma Fc region receptor III-A-like [K06463]
- Fcgr2a (110554429): low affinity immunoglobulin gamma Fc region receptor II-a [K06472]
- Itgb3 (110545659): integrin beta-3 [K06493]
- 110539575: LOW QUALITY PROTEIN: leukocyte immunoglobulin-like receptor subfamily A member 5 [K06512]
- 110542256: leukocyte immunoglobulin-like receptor subfamily A member 5 [K06512]
- 110544129: leukocyte immunoglobulin-like receptor subfamily B member 3 isoform X1 [K06512]
- 110544828: leukocyte immunoglobulin-like receptor subfamily A member 6 isoform X1 [K06512]
- 110556009: leukocyte immunoglobulin-like receptor subfamily B member 3 isoform X1 [K06512]
- 110541158: signal-regulatory protein beta-1-like [K06551]
- Sirpa (110542327): tyrosine-protein phosphatase non-receptor type substrate 1 isoform X1 [K06551]
- 110553187: signal-regulatory protein beta-1-like [K06551]
- 110558026: signal-regulatory protein beta-1-like [K06551]
- 110558027: signal-regulatory protein beta-1-like isoform X1 [K06551]
- Ikbkb (110556613): inhibitor of nuclear factor kappa-B kinase subunit beta isoform X1 [K07209; EC 2.7.11.10]
- Ikbkg (110562528): NF-kappa-B essential modulator isoform X3 [K07210]
- Lcp2 (110545366): lymphocyte cytosolic protein 2 isoform X3 [K07361]
- Tec (110558816): tyrosine-protein kinase Tec isoform X1 [K07364; EC 2.7.10.2]
- Btk (110541656): tyrosine-protein kinase BTK [K07370; EC 2.7.10.2]
- Blnk (110546295): B-cell linker protein [K07371]
- Tyrobp (110550864): TYRO protein tyrosine kinase binding protein [K07992]
- Nox1 (110543697): NADPH oxidase 1 isoform X1 [K08008]
- 110545249: cytochrome b-245 light chain [K08009]
- Ncf2 (110546192): neutrophil cytosol factor 2 [K08010]
- Ncf1 (110554210): neutrophil cytosol factor 1 [K08011]
- Ncf4 (110548463): neutrophil cytosol factor 4 [K08012]
- Gab2 (110547318): GRB2-associated-binding protein 2 [K08091]
- Pparg (110550822): peroxisome proliferator-activated receptor gamma isoform X1 [K08530]
- Cyld (110548860): ubiquitin carboxyl-terminal hydrolase CYLD isoform X1 [K08601; EC 3.4.19.12]
- Junb (110545861): transcription factor JunB [K09028]
- Fosb (110551533): protein FosB [K09029]
- Fosl2 (110559903): fos-like antigen 2 [K09030]
- Relb (110551541): transcription factor RelB isoform X2 [K09253]
- Spi1 (110550731): transcription factor PU.1 isoform X1 [K09438]
- Mitf (110559832): microphthalmia-associated transcription factor isoform X5 [K09455]
- Jak1 (110555551): tyrosine-protein kinase JAK1 [K11217; EC 2.7.10.2]
- Tyk2 (110555765): non-receptor tyrosine-protein kinase TYK2 isoform X1 [K11219; EC 2.7.10.2]
- Stat1 (110552020): signal transducer and activator of transcription 1-alpha/beta isoform X1 [K11220]
- Stat2 (110559388): signal transducer and activator of transcription 2 isoform X1 [K11221]
- Fcgr2b (110554428): low affinity immunoglobulin gamma Fc region receptor II-b isoform X2 [K12560]
- Tgfb1 (110561197): transforming growth factor beta-1 proprotein [K13375]
- Tgfb2 (110549244): transforming growth factor beta-2 proprotein isoform X2 [K13376]
- Oscar (110556018): osteoclast-associated immunoglobulin-like receptor [K14377]
- Trem2 (110548749): triggering receptor expressed on myeloid cells 2 [K14378]
- Acp5 (110552452): tartrate-resistant acid phosphatase type 5 [K14379; EC 3.1.3.2]
- Fhl2 (110558155): four and a half LIM domains protein 2 isoform X2 [K14380]
- Sqstm1 (110557385): sequestosome-1 [K14381]
- Nfatc2 (110547352): nuclear factor of activated T-cells, cytoplasmic 2 isoform X1 [K17332]
- Tmem64 (110557771): transmembrane protein 64 [K26770]
